# External stimuli response > pathogen > defense mechanisms > pathogen polygalacturonase inhibitor (PGIP)

Organism: Solanum tuberosum
Source: MapMan bin assignment (PLAZA 5.0)

Genes assigned to this bin (2):
- LOC102585477 (polygalacturonase inhibitor-like)
- LOC102596198 (polygalacturonase inhibitor)

Identifier: 26.9.3.4
Parent bin: External stimuli response > pathogen > defense mechanisms
